A KEGG organism pathway
Organism: Bordetella flabilis (Prokaryotes > Bacteria > Betaproteobacteria > Bordetella)
Genes are placed on KEGG's reference pathway by orthology. The organism may not use every step.

Reactions:
- Chloranil => Tetrachlorohydroquinone. Tetrachlorohydroquinone + NAD+ <=> Chloranil + NADH + H+ (R11585, EC 1.1.1.404). Catalysed by tetrachlorobenzoquinone reductase: BAU07_13835.
- 2-Chloromaleylacetate => 2-Maleylacetate. 2-Chloromaleylacetate + NADH <=> 2-Maleylacetate + NAD+ + Cl- (R05355, EC 1.3.1.32). Catalysed by maleylacetate reductase: BAU07_13495.
- Benzene-1,2,4-triol => 2-Maleylacetate. Benzene-1,2,4-triol + Oxygen <=> 2-Maleylacetate (R03891, EC 1.13.11.37). Catalysed by hydroxyquinol 1,2-dioxygenase: BAU07_04270.
- 2,5-Dichloro-carboxymethylenebut-2-en-4-olide => 2,5-Dichloro-4-oxohex-2-enedioate. 2,5-Dichloro-carboxymethylenebut-2-en-4-olide + H2O <=> 2,5-Dichloro-4-oxohex-2-enedioate (R06835, EC 3.1.1.45). Catalysed by carboxymethylenebutenolidase: BAU07_08865, BAU07_21910.
- 2,5-Dichloro-4-oxohex-2-enedioate => 2-Chloro-3-oxoadipate. 2,5-Dichloro-4-oxohex-2-enedioate + 2 NADH + 2 H+ <=> 2-Chloro-3-oxoadipate + Hydrochloric acid + 2 NAD+ (R06848, EC 1.3.1.32). Catalysed by maleylacetate reductase: BAU07_13495.
- Chloroacetic acid => Glycolate. Chloroacetic acid + H2O <=> Glycolate + Hydrochloric acid (R05287, EC 3.8.1.2, 3.8.1.3). Catalysed by 2-haloacid dehalogenase: BAU07_06620, BAU07_21620; haloacetate dehalogenase: BAU07_23170.
- cis-2-Chloro-4-carboxymethylenebut-2-en-1,4-olide => 2-Chloromaleylacetate. cis-2-Chloro-4-carboxymethylenebut-2-en-1,4-olide + H2O <=> 2-Chloromaleylacetate (R05511, EC 3.1.1.45). Catalysed by carboxymethylenebutenolidase: BAU07_08865, BAU07_21910.
- trans-4-Carboxymethylenebut-2-en-4-olide => 2-Maleylacetate. trans-4-Carboxymethylenebut-2-en-4-olide + H2O <=> 2-Maleylacetate (R06838, EC 3.1.1.45). Catalysed by carboxymethylenebutenolidase: BAU07_08865, BAU07_21910.
- 4-Chlorocatechol => 3-Chloro-cis,cis-muconate. 4-Chlorocatechol + Oxygen <=> 3-Chloro-cis,cis-muconate (R04258, EC 1.13.11.1). Catalysed by catechol 1,2-dioxygenase: BAU07_04270.
- cis-4-Carboxymethylenebut-2-en-4-olide => 2-Maleylacetate. cis-4-Carboxymethylenebut-2-en-4-olide + H2O <=> 2-Maleylacetate (R03893, EC 3.1.1.45). Catalysed by carboxymethylenebutenolidase: BAU07_08865, BAU07_21910.
- Protoanemonin => cis-Acetylacrylate. Protoanemonin + H2O <=> cis-Acetylacrylate (R05510, EC 3.1.1.45). Catalysed by carboxymethylenebutenolidase: BAU07_08865, BAU07_21910.
- Tetrachlorocatechol => Tetrachloro-cis,cis-muconate. Tetrachlorocatechol + Oxygen <=> Tetrachloro-cis,cis-muconate (R09134, EC 1.13.11.1). Catalysed by catechol 1,2-dioxygenase: BAU07_04270.
- 2,3,5-Trichlorodienelactone => 2,3,5-Trichloromaleylacetate. 2,3,5-Trichlorodienelactone + H2O <=> 2,3,5-Trichloromaleylacetate (R09136, EC 3.1.1.45). Catalysed by carboxymethylenebutenolidase: BAU07_08865, BAU07_21910.
- 2,3,5-Trichloromaleylacetate => 2,4-Dichloro-3-oxoadipate. 2,3,5-Trichloromaleylacetate + 2 NADH + 2 H+ <=> 2,4-Dichloro-3-oxoadipate + 2 NAD+ + Hydrochloric acid (R09137, EC 1.3.1.32). Catalysed by maleylacetate reductase: BAU07_13495.
- 2,3,5-Trichloromaleylacetate => 2,4-Dichloro-3-oxoadipate. 2,3,5-Trichloromaleylacetate + 2 NADPH + 2 H+ <=> 2,4-Dichloro-3-oxoadipate + 2 NADP+ + Hydrochloric acid (R09138, EC 1.3.1.32). Catalysed by maleylacetate reductase: BAU07_13495.

Compounds on the reference map, across all species:
CO2; Succinate; Catechol; Phenol; Glycolate; Hydroquinone; 2-Hydroxymuconate semialdehyde; Benzene; 4-Chlorophenol; 2-Maleylacetate; 4-Chlorocatechol; Pentachlorophenol; 2,4-Dichlorophenol; Benzene-1,2,4-triol; 3,5-Dichlorocatechol; Tetrachlorohydroquinone; 2-Chloro-cis,cis-muconate; 3-Chloro-cis,cis-muconate; 2,4-Dichlorophenoxyacetate; 2,4-Dichloro-cis,cis-muconate; cis-1,2-Dihydrobenzene-1,2-diol; cis-4-Carboxymethylenebut-2-en-4-olide; 2-Chloro-2,5-dihydro-5-oxofuran-2-acetate; cis-2-Chloro-4-carboxymethylenebut-2-en-1,4-olide; trans-2-Chloro-4-carboxymethylenebut-2-en-1,4-olide; 3-Chlorocatechol; 6-Chlorobenzene-1,2,4-triol; 2-Chloromaleylacetate; 1,2,4-Trichlorobenzene; gamma-Pentachlorocyclohexene; 1,3,4,6-Tetrachloro-1,4-cyclohexadiene; 2,4,5-Trichloro-2,5-cyclohexadiene-1-ol; 2,5-Dichloro-2,5-cyclohexadiene-1,4-diol; 2,5-Dichlorohydroquinone; Chlorohydroquinone; 2,5-Dichlorophenol; cis,cis-4-Hydroxymuconic semialdehyde; Chloroacetic acid; beta-1,2,3,4,5,6-Hexachlorocyclohexane; delta-3,4,5,6-Tetrachlorocyclohexene; Chlorobenzene; Lindane; 4-Chlorophenoxyacetate; 5-Chloro-2-hydroxymuconic semialdehyde; Protoanemonin; cis-Acetylacrylate; 1,4-Dichlorobenzene; 3,6-Dichloro-cis-1,2-dihydroxycyclohexa-3,5-diene; 3,6-Dichlorocatechol; 2,5-Dichloro-cis,cis-muconate; 2,6-Dichlorophenol; 2,6-Dichlorohydroquinone; 2,4,6-Trichlorophenol; 2,3,6-Trichlorohydroquinone; 2,4,5-Trichlorophenoxyacetic acid; 2,4,5-Trichlorophenol; 5-Chloro-1,2,4-trihydroxybenzene; 2-Hydroxy-1,4-benzoquinone; 5,6-Dichloro-1,3-cyclohexadiene; 3,4,6-Trichlorocatechol; 3,4,6-Trichloro-cis-1,2-dihydroxycyclohexa-3,5-diene; 2,3,5-Trichloro-cis,cis-muconate; 2,5-Dichloro-carboxymethylenebut-2-en-4-olide; 2,5-Dichloro-4-oxohex-2-enedioate; 2-Chloro-3-oxoadipate; 3-Chloro-cis-1,2-dihydroxycyclohexa-3,5-diene; trans-4-Carboxymethylenebut-2-en-4-olide; 2,4-Dichloroaniline; 4-Chloroaniline; beta-2,3,4,5,6-Pentachlorocyclohexanol; beta-2,3,5,6-Tetrachloro-1,4-cyclohexanediol; 3-Chloro-2-hydroxymuconic semialdehyde; 1,2,3,4-Tetrachlorobenzene; cis-Chlorobenzene dihydrodiol; Tetrachlorocatechol; Tetrachloro-cis,cis-muconate; 2,3,5-Trichlorodienelactone; 2,3,5-Trichloromaleylacetate; 2,4-Dichloro-3-oxoadipate; Chloranil; 2,6-Dichloro-p-benzoquinone; 2,5-Dichloro-p-benzoquinone; 5-Chloro-2-hydroxy-p-benzoquinone

This pathway is Chlorocyclohexane and chlorobenzene degradation - Bordetella flabilis.
KEGG pathway bfz00361
Class: Metabolism > Xenobiotics biodegradation and metabolism

Related pathways:
- Citrate cycle (TCA cycle); Benzoate degradation; Glyoxylate and dicarboxylate metabolism
